Polypeptide chain elongation in Alteribacter lacisalsi

Class: Protein biosynthesis. Proteins placed by automatic annotation (unreviewed entries).

Other members. Genes: efp (CR205_08400, A0A2W0HNY2)
